Organism: Vitis vinifera

Inferred computationally, by protein orthology, from the curated rice pathway; names of forms and residue numbers follow that pathway's proteins.

Steps:

Step 1. Glycine hydroxymethyltransferase
L-Ser + THF -> 5,10-methylene-THF + Gly + H2O
Takes place in: cytosol
Catalysed by: Homologues of SHMT [mitochondrial matrix], glycine hydroxymethyltransferase activity (EC 2.1.2.1)
Where:
  L-Ser = L-serine zwitterion
  THF = (6S)-5,6,7,8-tetrahydrofolate(2-)
  5,10-methylene-THF = (6R)-5,10-methylenetetrahydrofolic acid
  Gly = glycine zwitterion
  Homologues of SHMT = any of Vitvi12g01915, Vitvi18g00341
Follows, from another pathway: dihydrofolate reductase
Leads on, in another pathway, to: folylpolyglutamate synthetase; Formate--tetrahydrofolate ligase; a 5,10-methylene-tetrahydrofolate+L-glutamate+ATP->a 5,10-methylene-tetrahydrofolate+phosphate+ADP

Members (2): Vitvi12g01915, Vitvi18g00341

Pathway: Glycine biosynthesis I
Plant Reactome R-VVN-1119311; GO: glycine biosynthetic process (GO:0006545)

Part of: Amino acid biosynthesis